Glyoxylate and dicarboxylate metabolism in [Acidiphilium] sp. CAG:727 (metagenomic species pangenome msp_1266)
Subsystem of Gut microbiome atlas model msp_1266, a genome-scale metabolic model of [Acidiphilium] sp. CAG:727 (metagenomic species pangenome msp_1266). It holds 7 reactions.
The model file names no subsystems; reactions are grouped by the subsystem or pathway that their identifiers have in BiGG, VMH, KEGG or MetaCyc, so a group may be only a fragment of its pathway.

- 2 H2O2 => 2 H2O + O2 in the cytosol. hydrogen-peroxide:hydrogen-peroxide oxidoreductase (EC 1.11.1.6), no gene assigned.
- 4-Hydroxy-2-oxoglutarate => Pyruvate + Glyoxalate in the cytosol. 4-Hydroxy-2-oxoglutarate glyoxylate-lyase (EC 4.1.3.16, 4.1.1.3, 4.1.2.14), no gene assigned.
- NAD + Glycine + Tetrahydrofolate <=> NADH + CO2 + NH3 + 5-10-Methylenetetrahydrofolate in the cytosol. glycine synthase (EC 2.1.2.10), no gene assigned.
- H2O + 2-Phosphoglycolate => Phosphate + H+ + Glycolate in the cytosol. 2-Phosphoglycolate phosphohydrolase (EC 3.1.3.18), no gene assigned.
- O2 + Glycolate => H2O2 + Glyoxalate in the cytosol. (S)-2-Hydroxy-acid:oxygen 2-oxidoreductase (EC 1.1.3.15), no gene assigned.
- NAD + 1,2-Ethanediol <=> NADH + H+ + Glycolaldehyde in the cytosol. Glycol:NAD+ oxidoreductase (EC 1.1.1.77), no gene assigned.
- H2O + NAD + Glycolaldehyde => NADH + 2 H+ + Glycolate in the cytosol. glycolaldehyde:NAD+ oxidoreductase (EC 1.2.1.21), no gene assigned.